Organism: Sutterella megalosphaeroides. Proteins placed by automatic annotation (unreviewed entries).

Sub-pathway: CMP-3-deoxy-D-manno-octulosonate from 3-deoxy-D-manno-octulosonate and CTP
Step 1 of 1: 3-deoxy-manno-octulosonate cytidylyltransferase (EC 2.7.7.38). Genes: kdsB_1 (SUTMEG_05650, A0A2Z6I8F5), kdsB_2 (SUTMEG_14700, A0A2Z6IAU7)
  3-deoxy-alpha-D-manno-oct-2-ulosonate + CTP = CMP-3-deoxy-beta-D-manno-octulosonate + diphosphate [RHEA:23448]

Pathway: CMP-3-deoxy-D-manno-octulosonate biosynthesis (nucleotide-sugar biosynthesis) in Sutterella megalosphaeroides.
